Phosphatidylglycerol biosynthesis in Vibrio aerogenes CECT 7868

Class: Phospholipid metabolism. Proteins placed by automatic annotation (unreviewed entries).

Sub-pathway: phosphatidylglycerol from CDP-diacylglycerol
Step 2 of 2: phosphatidylglycerophosphatase (EC 3.1.3.27). Genes: pgpA (VA7868_00738, A0A1M5WHR4)
  a 1,2-diacyl-sn-glycero-3-phospho-(1'-sn-glycero-3'-phosphate) + H2O = a 1,2-diacyl-sn-glycero-3-phospho-(1'-sn-glycerol) + phosphate [RHEA:33751]
